MapMan bin: Redox homeostasis > enzymatic reactive oxygen scavenging > superoxide dismutase activities > copper/zinc superoxide dismutase (CSD)
Species: Chenopodium quinoa
Database: MapMan bin assignment (PLAZA 5.0)
Identifier: 10.2.1.3
Parent bin: Redox homeostasis > enzymatic reactive oxygen scavenging > superoxide dismutase activities

Genes assigned to this bin (6):
LOC110704790 AUR62005041 LOC110707510 LOC110730872 LOC110737002 AUR62014976
